A KEGG organism pathway
Organism: Paraburkholderia acidiphila (Prokaryotes > Bacteria > Betaproteobacteria > Paraburkholderia)
The steps and any description are KEGG's general ones. This genome's genes are matched to them by orthology.

[Reactions]
3-Hydroxy-3-(4-methylpent-3-en-1-yl)glutaryl-CoA => 7-Methyl-3-oxo-6-octenoyl-CoA. 3-Hydroxy-3-(4-methylpent-3-en-1-yl)glutaryl-CoA <=> 7-Methyl-3-oxo-6-octenoyl-CoA + Acetate (R08090, EC 4.1.3.4). Catalysed by hydroxymethylglutaryl-CoA lyase: FAZ97_00925, FAZ97_17885, FAZ97_30525.
7-Methyl-3-oxo-6-octenoyl-CoA => 5-Methylhex-4-enoyl-CoA. 7-Methyl-3-oxo-6-octenoyl-CoA + CoA <=> 5-Methylhex-4-enoyl-CoA + Acetyl-CoA (R08091, EC 2.3.1.16). Catalysed by acetyl-CoA acyltransferase: FAZ97_07135, FAZ97_12005, FAZ97_15645, FAZ97_33285.
(2E)-5-Methylhexa-2,4-dienoyl-CoA => 3-Hydroxy-5-methylhex-4-enoyl-CoA. (2E)-5-Methylhexa-2,4-dienoyl-CoA + H2O <=> 3-Hydroxy-5-methylhex-4-enoyl-CoA (R08093, EC 4.2.1.17). Catalysed by enoyl-CoA hydratase: FAZ97_12470.
5-Methyl-3-oxo-4-hexenoyl-CoA => 3-Methylcrotonyl-CoA. 5-Methyl-3-oxo-4-hexenoyl-CoA + CoA <=> 3-Methylcrotonyl-CoA + Acetyl-CoA (R08095, EC 2.3.1.16). Catalysed by acetyl-CoA acyltransferase: FAZ97_07135, FAZ97_12005, FAZ97_15645, FAZ97_33285.
cis-2-Methyl-5-isopropylhexa-2,5-dienoyl-CoA => 3-Hydroxy-2,6-dimethyl-5-methylene-heptanoyl-CoA. cis-2-Methyl-5-isopropylhexa-2,5-dienoyl-CoA + H2O <=> 3-Hydroxy-2,6-dimethyl-5-methylene-heptanoyl-CoA (R06411, EC 4.2.1.17). Catalysed by enoyl-CoA hydratase: FAZ97_12470.
trans-2-Methyl-5-isopropylhexa-2,5-dienoyl-CoA => 3-Hydroxy-2,6-dimethyl-5-methylene-heptanoyl-CoA. trans-2-Methyl-5-isopropylhexa-2,5-dienoyl-CoA + H2O <=> 3-Hydroxy-2,6-dimethyl-5-methylene-heptanoyl-CoA (R06412, EC 4.2.1.17). Catalysed by enoyl-CoA hydratase: FAZ97_12470.

This pathway is Pinene, camphor and geraniol degradation - Paraburkholderia acidiphila.
KEGG pathway pacp00907
Class: Metabolism > Metabolism of terpenoids and polyketides
